Pathway: Riboflavin metabolism - Pseudomonas asturiensis
KEGG pathway past00740
Organism: Pseudomonas asturiensis (Prokaryotes > Bacteria > other Gammaproteobacteria > Pseudomonas)
Derived from the reference map by orthology, which does not show that the pathway is active here.
Class: Metabolism > Metabolism of cofactors and vitamins

Riboflavin biosynthesis, plants and bacteria, GTP => riboflavin/FMN/FAD (module M00125, complete in this genome)
1) GTP => 2,5-Diamino-6-(5-phospho-D-ribosylamino)pyrimidin-4(3H)-one. GTP + 4 H2O <=> Formate + 2,5-Diamino-6-(5-phospho-D-ribosylamino)pyrimidin-4(3H)-one + 2 Orthophosphate (R00425, EC 3.5.4.25). Catalysed by GTP cyclohydrolase II: ribA (N015_23370); 3,4-dihydroxy 2-butanone 4-phosphate synthase / GTP cyclohydrolase II: N015_14915, ribB (N015_23390).
2) 2,5-Diamino-6-(5-phospho-D-ribosylamino)pyrimidin-4(3H)-one => 5-Amino-6-(5'-phosphoribosylamino)uracil. 2,5-Diamino-6-(5-phospho-D-ribosylamino)pyrimidin-4(3H)-one + H2O <=> 5-Amino-6-(5'-phosphoribosylamino)uracil + Ammonia (R03459, EC 3.5.4.26). Catalysed by diaminohydroxyphosphoribosylaminopyrimidine deaminase / 5-amino-6-(5-phosphoribosylamino)uracil reductase: ribD (N015_23400).
3) 5-Amino-6-(5'-phosphoribosylamino)uracil => 5-Amino-6-(5'-phospho-D-ribitylamino)uracil. 5-Amino-6-(5'-phospho-D-ribitylamino)uracil + NADP+ <=> 5-Amino-6-(5'-phosphoribosylamino)uracil + NADPH + H+ (R03458, EC 1.1.1.193). Catalysed by diaminohydroxyphosphoribosylaminopyrimidine deaminase / 5-amino-6-(5-phosphoribosylamino)uracil reductase: ribD.
4) 5-Amino-6-(5'-phospho-D-ribitylamino)uracil => 5-Amino-6-(1-D-ribitylamino)uracil. 5-Amino-6-(5'-phospho-D-ribitylamino)uracil + H2O <=> 5-Amino-6-(1-D-ribitylamino)uracil + Orthophosphate (R07280, EC 3.1.3.104). Catalysed by FMN hydrolase / 5-amino-6-(5-phospho-D-ribitylamino)uracil phosphatase: N015_25940.
5) New starting compound: D-Ribulose 5-phosphate => L-3,4-Dihydroxybutan-2-one 4-phosphate. D-Ribulose 5-phosphate <=> L-3,4-Dihydroxybutan-2-one 4-phosphate + Formate (R07281, EC 4.1.99.12). Catalysed by 3,4-dihydroxy 2-butanone 4-phosphate synthase / GTP cyclohydrolase II: N015_14915, ribB.
6) 5-Amino-6-(1-D-ribitylamino)uracil + L-3,4-Dihydroxybutan-2-one 4-phosphate => 6,7-Dimethyl-8-(D-ribityl)lumazine. 5-Amino-6-(1-D-ribitylamino)uracil + L-3,4-Dihydroxybutan-2-one 4-phosphate <=> 6,7-Dimethyl-8-(D-ribityl)lumazine + 2 H2O + Orthophosphate (R04457, EC 2.5.1.78). Catalysed by 6,7-dimethyl-8-ribityllumazine synthase: N015_18865, ribE (N015_23385).
7) 6,7-Dimethyl-8-(D-ribityl)lumazine => Riboflavin. 2 6,7-Dimethyl-8-(D-ribityl)lumazine <=> Riboflavin + 5-Amino-6-(1-D-ribitylamino)uracil (R00066, EC 2.5.1.9). Catalysed by riboflavin synthase: N015_23395.
8) Riboflavin => FMN. ATP + Riboflavin <=> ADP + FMN (R00549, EC 2.7.1.26). Catalysed by riboflavin kinase / FMN adenylyltransferase: ribF (N015_22500).
9) FMN => FAD. ATP + FMN <=> Diphosphate + FAD (R00161, EC 2.7.7.2). Catalysed by riboflavin kinase / FMN adenylyltransferase: ribF.

Further reactions
FMN => Riboflavin. FMN + H2O <=> Riboflavin + Orthophosphate (R00548, EC 3.1.3.102). Catalysed by FMN hydrolase / 5-amino-6-(5-phospho-D-ribitylamino)uracil phosphatase: N015_25940.
Reduced FMN => Dimethylbenzimidazole. Reduced FMN + Oxygen <=> Dimethylbenzimidazole + D-Erythrose 4-phosphate + H2O (R09083, EC 1.13.11.79). Catalysed by 5,6-dimethylbenzimidazole synthase: bluB (N015_19445).
Dimethylallyl phosphate + Reduced FMN => Prenylated FMNH2. Dimethylallyl phosphate + Reduced FMN <=> Prenylated FMNH2 + Orthophosphate (R11225, EC 2.5.1.129). Catalysed by flavin prenyltransferase: N015_23255.
FMN => Reduced FMN. Reduced FMN + NADP+ <=> FMN + NADPH + H+ (R05706, EC 1.5.1.38). Catalysed by FMN reductase: ssuE (N015_10915).
Dimethylallyl diphosphate => Dimethylallyl phosphate. Dimethylallyl diphosphate + H2O <=> Dimethylallyl phosphate + Orthophosphate (R12896, EC 3.6.1.-). Catalysed by ADP-ribose diphosphatase: N015_09450, N015_03275.

Modules complete in this genome
Riboflavin biosynthesis, plants and bacteria, GTP => riboflavin/FMN/FAD (M00125)
